A KEGG organism pathway
Organism: Colossoma macropomum (tambaqui) (Eukaryotes > Animals > Fishes > Characiformes)
Projected from a reference pathway through KEGG orthologs, so not all of it need apply to this organism.

Genes
- ide (118810632): insulysin [K01408; EC 3.4.24.56]
- 118813866: tumor necrosis factor receptor superfamily member 14-like [K05152]
- 118814102: tumor necrosis factor receptor superfamily member 14-like [K05152]
- nectin1b (118818203): nectin cell adhesion molecule 1b [K06081]
- 118820643: poliovirus receptor-related protein 1 [K06081]
- itga5 (118822569): integrin alpha-5 isoform X1 [K06484]
- itgb3b (118809254): integrin beta-3b [K06493]
- itgb3a (118821077): integrin beta-3a [K06493]
- pvrl2l (118805928): PVR cell adhesion molecule related 2 like isoform X1 [K06531]
- 118811062: poliovirus receptor-related protein 2 [K06531]
- 118811076: poliovirus receptor-related protein 2 [K06531]
- si:ch73-22o12.1 (118824566): nectin-2 isoform X1 [K06531]
- igf2r (118815740): LOW QUALITY PROTEIN: cation-independent mannose-6-phosphate receptor [K06564]

The pathway described above: Virion - Herpesvirus - Colossoma macropomum (tambaqui)
KEGG pathway cmao03266
Class: Genetic Information Processing > Information processing in viruses
